L-isoleucine biosynthesis in Cnuella takakiae

Class: Amino-acid biosynthesis. Proteins placed by automatic annotation (unreviewed entries).

Sub-pathway: 2-oxobutanoate from L-threonine
Step 1 of 1: threonine ammonia-lyase (EC 4.3.1.19). Genes: ilvA (SAMN05444008_10611, A0A1M4ZWJ0)
  L-threonine = 2-oxobutanoate + NH4(+) [RHEA:22108]

Sub-pathway: L-isoleucine from 2-oxobutanoate
Step 1 of 4: acetolactate synthase (EC 2.2.1.6). Genes: SAMN05444008_1069 (A0A1M4ZVL5), SAMN05444008_1068 (A0A1M4ZVM0)
  2 pyruvate + H(+) = (2S)-2-acetolactate + CO2 [RHEA:25249]
Step 3 of 4: dihydroxy-acid dehydratase (EC 4.2.1.9). Genes: ilvD (SAMN05444008_1067, A0A1M4ZV99)
  (2R)-2,3-dihydroxy-3-methylbutanoate = 3-methyl-2-oxobutanoate + H2O [RHEA:24809]
  (2R,3R)-2,3-dihydroxy-3-methylpentanoate = (S)-3-methyl-2-oxopentanoate + H2O [RHEA:27694]
Step 4 of 4: branched-chain-amino-acid transaminase (EC 2.6.1.42). Genes: SAMN05444008_106247 (A0A1M5AFT5)
  L-isoleucine + 2-oxoglutarate = (S)-3-methyl-2-oxopentanoate + L-glutamate [RHEA:24801]
  L-valine + 2-oxoglutarate = 3-methyl-2-oxobutanoate + L-glutamate [RHEA:24813]
  L-leucine + 2-oxoglutarate = 4-methyl-2-oxopentanoate + L-glutamate [RHEA:18321]

Not placed at a step:
Other members. Genes: SAMN05444008_10610 (A0A1M4ZVI3)
